Organism: Moorena bouillonii PNG. Proteins placed by automatic annotation (unreviewed entries).

Sub-pathway: S-adenosyl-L-methionine from L-methionine
Step 1 of 1: methionine adenosyltransferase (EC 2.5.1.6). Genes: metK (BJP37_19845, A0A1U7N4P5)
  L-methionine + ATP + H2O = S-adenosyl-L-methionine + phosphate + diphosphate [RHEA:21080]

Pathway: S-adenosyl-L-methionine biosynthesis (amino-acid biosynthesis) in Moorena bouillonii PNG.
